Organism: Parenemella sanctibonifatiensis. Proteins placed by automatic annotation (unreviewed entries).

Sub-pathway: S-adenosyl-L-methionine from L-methionine
Step 1 of 1: methionine adenosyltransferase (EC 2.5.1.6). Genes: metK (CGZ91_06220, A0A255EII9)
  L-methionine + ATP + H2O = S-adenosyl-L-methionine + phosphate + diphosphate [RHEA:21080]

Pathway: S-adenosyl-L-methionine biosynthesis (amino-acid biosynthesis) in Parenemella sanctibonifatiensis.
